# Histidine metabolism - Roseovarius rhodophyticola
KEGG pathway rrl00340
Organism: Roseovarius rhodophyticola (Prokaryotes > Bacteria > Alphaproteobacteria > Roseovarius)
Genes are placed on KEGG's reference pathway by orthology. The organism may not use every step.
Only part of this genome's gene assignments is listed here.
Class: Metabolism > Amino acid metabolism

## Histidine biosynthesis, PRPP => histidine (module M00026, partly present)
1. 5-Phospho-alpha-D-ribose 1-diphosphate <=> 1-(5-Phospho-D-ribosyl)-ATP. 1-(5-Phospho-D-ribosyl)-ATP + Diphosphate <=> ATP + 5-Phospho-alpha-D-ribose 1-diphosphate (R01071, EC 2.4.2.17). Catalysed by ATP phosphoribosyltransferase: hisG (RZS32_003885).
2. 1-(5-Phospho-D-ribosyl)-ATP => Phosphoribosyl-AMP. Reaction R04035.
3. Phosphoribosyl-AMP => 5-(5-Phospho-D-ribosylaminoformimino)-1-(5-phosphoribosyl)-imidazole-4-carboxamide. Phosphoribosyl-AMP + H2O <=> 5-(5-Phospho-D-ribosylaminoformimino)-1-(5-phosphoribosyl)-imidazole-4-carboxamide (R04037, EC 3.5.4.19). Catalysed by phosphoribosyl-AMP cyclohydrolase: hisI (RZS32_016410).
4. 5-(5-Phospho-D-ribosylaminoformimino)-1-(5-phosphoribosyl)-imidazole-4-carboxamide => N-(5'-Phospho-D-1'-ribulosylformimino)-5-amino-1-(5''-phospho-D-ribosyl)-4-imidazolecarboxamide. Reaction R04640.
5. N-(5'-Phospho-D-1'-ribulosylformimino)-5-amino-1-(5''-phospho-D-ribosyl)-4-imidazolecarboxamide => D-erythro-1-(Imidazol-4-yl)glycerol 3-phosphate. N-(5'-Phospho-D-1'-ribulosylformimino)-5-amino-1-(5''-phospho-D-ribosyl)-4-imidazolecarboxamide + L-Glutamine <=> D-erythro-1-(Imidazol-4-yl)glycerol 3-phosphate + 1-(5'-Phosphoribosyl)-5-amino-4-imidazolecarboxamide + L-Glutamate (R04558, EC 4.3.2.10). Catalysed by imidazole glycerol-phosphate synthase subunit HisF: hisF (RZS32_002980); imidazole glycerol-phosphate synthase subunit HisH: hisH (RZS32_002960).
6. D-erythro-1-(Imidazol-4-yl)glycerol 3-phosphate => 3-(Imidazol-4-yl)-2-oxopropyl phosphate. D-erythro-1-(Imidazol-4-yl)glycerol 3-phosphate <=> 3-(Imidazol-4-yl)-2-oxopropyl phosphate + H2O (R03457, EC 4.2.1.19). Catalysed by imidazoleglycerol-phosphate dehydratase: hisB (RZS32_002955).
7. 3-(Imidazol-4-yl)-2-oxopropyl phosphate <=> L-Histidinol phosphate. Reaction R03243.
8. L-Histidinol phosphate => L-Histidinol. Reaction R03013.
9. L-Histidinol => L-Histidinal. L-Histidinol + NAD+ <=> L-Histidinal + NADH + H+ (R03012, EC 1.1.1.23). Catalysed by histidinol dehydrogenase: hisD (RZS32_004580).
10. L-Histidinal => L-Histidine. L-Histidinal + H2O + NAD+ <=> L-Histidine + NADH + H+ (R01163, EC 1.1.1.23). Catalysed by histidinol dehydrogenase: hisD.

## Histidine degradation, histidine => N-formiminoglutamate => glutamate (module M00045, partly present)
1. L-Histidine => Urocanate. Reaction R01168.
2. Urocanate => 4-Imidazolone-5-propanoate. 4-Imidazolone-5-propanoate <=> Urocanate + H2O (R02914, EC 4.2.1.49). Catalysed by urocanate hydratase: hutU (RZS32_006495).
3. 4-Imidazolone-5-propanoate => N-Formimino-L-glutamate. 4-Imidazolone-5-propanoate + H2O <=> N-Formimino-L-glutamate (R02288, EC 3.5.2.7). Catalysed by imidazolonepropionase: hutI (RZS32_006485).
4. N-Formimino-L-glutamate => N-Formyl-L-glutamate. N-Formimino-L-glutamate + H2O <=> N-Formyl-L-glutamate + Ammonia (R02286, EC 3.5.3.13). Catalysed by formimidoylglutamate deiminase: RZS32_006480.
5. N-Formyl-L-glutamate => L-Glutamate. Reaction R00525.
